L-threonine biosynthesis in Streptomyces kanasensis

Class: Amino-acid biosynthesis. Proteins placed by automatic annotation (unreviewed entries).

Sub-pathway: L-threonine from L-aspartate
Step 1 of 5: aspartate kinase (EC 2.7.2.4). Genes: ATE80_04575 (A0A100Y8X4)
  L-aspartate + ATP = 4-phospho-L-aspartate + ADP [RHEA:23776]
Step 2 of 5: aspartate-semialdehyde dehydrogenase (EC 1.2.1.11). Genes: asd (ATE80_23425, A0A100Y2H2)
  L-aspartate 4-semialdehyde + phosphate + NADP(+) = 4-phospho-L-aspartate + NADPH + H(+) [RHEA:24284]
Step 3 of 5: homoserine dehydrogenase (EC 1.1.1.3). Genes: ATE80_20535 (A0A117IVD0)
  L-homoserine + NAD(+) = L-aspartate 4-semialdehyde + NADH + H(+) [RHEA:15757]
  L-homoserine + NADP(+) = L-aspartate 4-semialdehyde + NADPH + H(+) [RHEA:15761]
Step 4 of 5: homoserine kinase (EC 2.7.1.39). Genes: thrB (ATE80_20545, A0A100Y3H2)
  L-homoserine + ATP = O-phospho-L-homoserine + ADP + H(+) [RHEA:13985]
Step 5 of 5: threonine synthase (EC 4.2.3.1). Genes: ATE80_20540 (A0A100Y3G6)
  O-phospho-L-homoserine + H2O = L-threonine + phosphate [RHEA:10840]
